A KEGG organism pathway
Organism: Streptomyces nigra (Prokaryotes > Bacteria > Actinomycetota > Streptomyces)
Projected from a reference pathway through KEGG orthologs, so not all of it need apply to this organism.
Only part of this genome's gene assignments is listed here.

Reactions:
  O-1-Alk-1-enyl-2-acyl-sn-glycero-3-phosphoethanolamine => 1-Alkenyl-2-acylglycerol. O-1-Alk-1-enyl-2-acyl-sn-glycero-3-phosphoethanolamine + H2O <=> 1-Alkenyl-2-acylglycerol + Ethanolamine phosphate (R07381, EC 3.1.4.3). Catalysed by phospholipase C: DC008_29335.
  Acylglycerone phosphate => O-Alkylglycerone phosphate. Acylglycerone phosphate + Long-chain alcohol <=> O-Alkylglycerone phosphate + Long-chain acid anion (R04311, EC 2.5.1.26). Catalysed by alkyldihydroxyacetonephosphate synthase: DC008_32205.

Name of this pathway: Ether lipid metabolism - Streptomyces nigra
KEGG pathway snz00565
Class: Metabolism > Lipid metabolism
